Fatty acid biosynthesis in Paraburkholderia sprentiae WSM5005

Class: Lipid metabolism. Proteins placed by automatic annotation (unreviewed entries).

Member: enoyl-[acyl-carrier-protein] reductase (NADH) (EC 1.3.1.9). Genes: fabI (BJG93_19705, A0A1I9YN13)
  a 2,3-saturated acyl-[ACP] + NAD(+) = a (2E)-enoyl-[ACP] + NADH + H(+) [RHEA:10240]
Member: enoyl-[acyl-carrier-protein] reductase (NADH) (EC 1.3.1.9); trans-2-enoyl-CoA reductase (NAD(+)) (EC 1.3.1.44). Genes: fabV (BJG93_04860, A0A1I9YEQ4)
  a 2,3-saturated acyl-[ACP] + NAD(+) = a (2E)-enoyl-[ACP] + NADH + H(+) [RHEA:10240]
  a 2,3-saturated acyl-CoA + NAD(+) = a (2E)-enoyl-CoA + NADH + H(+) [RHEA:18177]
Member: beta-ketoacyl-[acyl-carrier-protein] synthase III (EC 2.3.1.180). Genes: fabH (BJG93_01615, A0A1I9YD60)
  malonyl-[ACP] + acetyl-CoA + H(+) = 3-oxobutanoyl-[ACP] + CO2 + CoA [RHEA:12080]
Member: 3-oxoacyl-[acyl-carrier-protein] reductase (EC 1.1.1.100). Genes: fabG (BJG93_01625, A0A1I9YD61)
  a (3R)-hydroxyacyl-[ACP] + NADP(+) = a 3-oxoacyl-[ACP] + NADPH + H(+) [RHEA:17397]
Member: beta-ketoacyl-[acyl-carrier-protein] synthase I (EC 2.3.1.41); beta-ketoacyl-[acyl-carrier-protein] synthase II (EC 2.3.1.179). Genes: fabF (BJG93_01635, A0A1I9YD63)
  a fatty acyl-[ACP] + malonyl-[ACP] + H(+) = a 3-oxoacyl-[ACP] + holo-[ACP] + CO2 [RHEA:22836]
  (9Z)-hexadecenoyl-[ACP] + malonyl-[ACP] + H(+) = 3-oxo-(11Z)-octadecenoyl-[ACP] + holo-[ACP] + CO2 [RHEA:55040]
Other members. Genes: acpP (BJG93_00935, A0A1I9YCT6), acpP (BJG93_01630, A0A1I9YD62), accB (BJG93_15225, A0A1I9YJW2)
